Organism: Musa acuminata
Source: MapMan bin assignment (PLAZA 5.0)

Genes assigned to this bin (11):
Ma01_g07290, Ma01_g07300, Ma03_g03150, Ma03_g33560, Ma04_g08240, Ma04_g09250, Ma04_g32930, Ma04_g36580, Ma05_g15980, Ma09_g12450, Ma10_g00110

MapMan bin: Multi-process regulation > calcium-dependent signalling > CBL-CIPK calcium sensor and kinase complex > calcium sensor (CBL)
Identifier: 27.7.6.1
Parent bin: Multi-process regulation > calcium-dependent signalling > CBL-CIPK calcium sensor and kinase complex
